# Bv3_053770_kkpk targets

Organism: Beta vulgaris
Source: PlantRegMap
Method: promoter scan with the factor's binding motif, no further support

Genes with the motif in their promoter (456):
Bv1_002370_giok, Bv1_004100_zunn, Bv1_005150_ugje, Bv1_006781z17, Bv1_009020_mjar, Bv1_011590_ipqq, Bv1_011610_eyff, Bv1_011800_wchw, Bv1_011850_gqya, Bv1_012750_rkuz, Bv1_013710_uqrf, Bv1_014220_jauq, Bv1_014481z216, Bv1_015750_hiuk, Bv1_015990_uqjw, Bv1_016010_hcdj, Bv1_016400_jjoj, Bv1_017500_wtdt, Bv1_017830_dnqp, Bv1_018030_rjoz, Bv1_018470_kcda, Bv1_020400_xjen, Bv1_020900_iptm, Bv1_021271z275, Bv1_021800_gxac,
Bv1_021890_cfdu, Bv1_022260_unit, Bv1_022780_kfqc, Bv2_026280_imws, Bv2_026680_xshx, Bv2_026690_hrri, Bv2_026780_zdeh, Bv2_029660_jsni, Bv2_031000_epcs, Bv2_031460_zqqw, Bv2_032690_wugf, Bv2_033980_ytsj, Bv2_034250_icdi, Bv2_036110_cjmz, Bv2_036111z395, Bv2_036570_mwnn, Bv2_036971z424, Bv2_037400_fakg, Bv2_037860_oedg, Bv2_037890_dmzz, Bv2_038130_dmpq, Bv2_038131z471, Bv2_038181z474, Bv2_038211z478, Bv2_038230_uakr,
Bv2_039580_ddgj, Bv2_039811z536, Bv2_039900_rrko, Bv2_042900_whtx, Bv2_042950_qcqd, Bv2_043120_nnsx, Bv2_043370_spzs, Bv2_045400_ddzh, Bv2_046970_eomw, Bv3_050780_usim, Bv3_051150_csej, Bv3_051410_xogi, Bv3_052750_poeh, Bv3_053670_mwry, Bv3_055080_qdqj, Bv3_055970_amez, Bv3_059130_oxug, Bv3_059381z757, Bv3_060121z775, Bv3_062180_naqo, Bv3_062860_fsgp, Bv3_063070_gigt, Bv3_064510_cuhj, Bv3_064860_mkfi, Bv3_065530_dcke,
Bv3_065990_gpyd, Bv3_067061z827, Bv3_067090_fnaj, Bv3_068171z852, Bv4_071850_zmgk, Bv4_072220_zfoe, Bv4_073760_wpqs, Bv4_075620_dncp, Bv4_077320_fhcp, Bv4_078040_ouej, Bv4_078510_yuwp, Bv4_079580_qfum, Bv4_081600_apqy, Bv4_081910_ekxr, Bv4_082680_wswa, Bv4_084440_pfoi, Bv4_085000_ftde, Bv4_088410_hogm, Bv4_089230_uzik, Bv4_090350_yxgw, Bv4_091220_zayg, Bv4_091511z1145, Bv4_092720_ufok, Bv4_092860_ofcr, Bv4_097421z1300,
Bv5_098760_twzi, Bv5_099540_mdqz, Bv5_100380_txhd, Bv5_100480_xcnx, Bv5_100930_ycpu, Bv5_102390_jfkf, Bv5_103350_fzqy, Bv5_105631z1363, Bv5_106160_fkpr, Bv5_107120_uzef, Bv5_108300_kmpu, Bv5_109880_gami, Bv5_110780_hekx, Bv5_111141z1515, Bv5_113620_mtgp, Bv5_113820_jrwc, Bv5_114000_xkak, Bv5_115330_ureq, Bv5_115640_fikw, Bv5_115751z1638, Bv5_116770_zdsi, Bv5_117101z1646, Bv5_117500_imuf, Bv5_119200_qinz, Bv5_121750_juqn,
Bv5_123420_fmaa, Bv5_123660_gtjs, Bv5_124230_dppk, Bv5_124401z1701, Bv5_127021z1790, Bv6_128100_wtwr, Bv6_128130_pfjw, Bv6_129070_ncjp, Bv6_129420_hwfz, Bv6_129610_fzex, Bv6_129790_utgs, Bv6_130450_umcu, Bv6_130830_ggij, Bv6_133140_wmas, Bv6_134480_tpwm, Bv6_134790_gdyx, Bv6_136501z1828, Bv6_137820_xsok, Bv6_138540_yedf, Bv6_138560_ikuq, Bv6_138710_aitu, Bv6_139680_yqyd, Bv6_139901z1888, Bv6_140271z1895, Bv6_140540_erxr,
Bv6_141271z1921, Bv6_141570_yiyn, Bv6_142250_anio, Bv6_142900_zfwi, Bv6_144191z2042, Bv6_144211z2048, Bv6_144750_tkax, Bv6_144960_eptf, Bv6_146500_ndso, Bv6_149930_qmfq, Bv6_151110_ngpk, Bv6_152351z2197, Bv6_153840_hsdx, Bv6_155550_mpzn, Bv6_155780_goca, Bv6_156101z2240, Bv7_160050_doet, Bv7_161220_hjdo, Bv7_163620_sutq, Bv7_163691z2379, Bv7_164080_zgnq, Bv7_165500_sxty, Bv7_166741z2526, Bv7_168630_qqtf, Bv7_170450_tuci,
Bv7_172110_fjoy, Bv7_173060_eepd, Bv7_173770_onmk, Bv7_175100_myxq, Bv7_175120_hrxs, Bv7_175540_mdof, Bv7_175890_eizi, Bv7_177910_cdct, Bv7_179080_meon, Bv8_181760_mqsr, Bv8_184110_njkc, Bv8_185190_wyik, Bv8_187721z2798, Bv8_187870_rmex, Bv8_188031z2814, Bv8_188031z2815, Bv8_188121z2823, Bv8_188170_uiui, Bv8_188680_ihts, Bv8_188750_yfuq, Bv8_188760_mjap, Bv8_188880_jrjh, Bv8_189181z2863, Bv8_189450_tadf, Bv8_189691z2881,
Bv8_189811z2892, Bv8_190460_kyrm, Bv8_190840_ruum, Bv8_193350_mfep, Bv8_193750_qhjs, Bv8_193830_nked, Bv8_193970_okwz, Bv8_194910_ioxo, Bv8_195220_apko, Bv8_199740_acwr, Bv8_199841z2950, Bv8_200731z2967, Bv8_201040_cifq, Bv9_202340_qwfs, Bv9_203420_utym, Bv9_203520_yopo, Bv9_204190_orfw, Bv9_205130_yfap, Bv9_205131z3049, Bv9_205231z3053, Bv9_205950_eijr, Bv9_206930_ritx, Bv9_207170_drix, Bv9_208231z3149, Bv9_208661z3172,
Bv9_209621z3205, Bv9_210111z3225, Bv9_210351z3233, Bv9_210520_tfap, Bv9_211420_yrok, Bv9_211460_ccox, Bv9_212770_duhc, Bv9_214650_tday, Bv9_216350_naec, Bv9_218630_cejp, Bv9_219450_uuik, Bv9_219660_axxa, Bv9_220940_fqxg, Bv9_221770_hfmi, Bv9_221890_dfpa, Bv9_222601z3334, Bv9_222900_shxa, Bv9_223060_fkap, Bv9_225801z3373, Bv_001241z30, Bv_002471z81, Bv_003310_ipmt, Bv_003320_epdu, Bv_003330_fefj, Bv_003601z113,
Bv_003601z114, Bv_004200_dojp, Bv_004551z149, Bv_006620_wjut, Bv_008190_wutd, Bv_008230_hsqu, Bv_009351z285, Bv_009811z299, Bv_010240_mqgu, Bv_012480_pxer, Bv_012490_hrfm, Bv_012690_ztpg, Bv_012760_trfp, Bv_012761z396, Bv_013710_pyxr, Bv_014020_ezaf, Bv_014761z486, Bv_015481z524, Bv_016411z594, Bv_016621z632, Bv_017341z754, Bv_017641z817, Bv_017691z830, Bv_017930_nuyk, Bv_017980_ysnf,
Bv_018010_wtsf, Bv_018241z906, Bv_018241z907, Bv_018821z1009, Bv_019190_temg, Bv_019441z1161, Bv_019501z1190, Bv_019711z1249, Bv_020581z1377, Bv_020631z1391, Bv_021261z1501, Bv_021950_akkh, Bv_022171z1680, Bv_022311z1713, Bv_022451z1740, Bv_022490_fzts, Bv_022571z1755, Bv_022601z1764, Bv_022631z1767, Bv_023371z1927, Bv_024771z2182, Bv_024861z2202, Bv_024861z2203, Bv_024861z2208, Bv_025221z2278,
Bv_025321z2293, Bv_025421z2312, Bv_025471z2328, Bv_025721z2374, Bv_025741z2378, Bv_025791z2395, Bv_025871z2403, Bv_025881z2418, Bv_026091z2469, Bv_026261z2494, Bv_026431z2532, Bv_026871z2643, Bv_026911z2654, Bv_027171z2710, Bv_027201z2717, Bv_027311z2736, Bv_027321z2740, Bv_027401z2767, Bv_027581z2809, Bv_027851z2859, Bv_028041z2889, Bv_028231z2954, Bv_028451z2991, Bv_028570_fwuf, Bv_028700_ewuy,
Bv_028841z3098, Bv_029401z3233, Bv_029441z3258, Bv_029471z3280, Bv_029550_xxea, Bv_029661z3320, Bv_029671z3323, Bv_029701z3330, Bv_029821z3358, Bv_029991z3389, Bv_030141z3426, Bv_030391z3534, Bv_030721z3603, Bv_030731z3605, Bv_030831z3633, Bv_030871z3655, Bv_030940_qdmw, Bv_031091z3720, Bv_031271z3770, Bv_031301z3773, Bv_031541z3825, Bv_031561z3835, Bv_031631z3852, Bv_031711z3884, Bv_031831z3916,
Bv_032011z3950, Bv_032031z3962, Bv_032061z3968, Bv_032161z3990, Bv_032561z4118, Bv_032631z4156, Bv_032731z4190, Bv_032781z4204, Bv_033151z4341, Bv_033251z4396, Bv_033261z4402, Bv_033371z4430, Bv_033420_gikg, Bv_033531z4489, Bv_033620_xzgc, Bv_033741z4547, Bv_033831z4578, Bv_033890_ojij, Bv_033901z4601, Bv_034081z4657, Bv_034231z4714, Bv_034630_pipy, Bv_034751z4855, Bv_035031z4973, Bv_035300_ahug,
Bv_035591z5166, Bv_035601z5168, Bv_036261z5477, Bv_036611z5599, Bv_036801z5676, Bv_036841z5687, Bv_036861z5696, Bv_036881z5704, Bv_037041z5794, Bv_037101z5823, Bv_037161z5855, Bv_037211z5862, Bv_037230_fkyj, Bv_037271z5878, Bv_037271z5883, Bv_037401z5952, Bv_037411z5961, Bv_037451z5972, Bv_037451z5977, Bv_037581z6039, Bv_037631z6047, Bv_037891z6159, Bv_037941z6190, Bv_037941z6193, Bv_038041z6242,
Bv_038100_dryj, Bv_038171z6305, Bv_038421z6435, Bv_038611z6512, Bv_038851z6590, Bv_038861z6606, Bv_039111z6722, Bv_039411z6869, Bv_039601z6939, Bv_039661z7011, Bv_039750_ozxf, Bv_039811z7063, Bv_039851z7085, Bv_040061z7192, Bv_040131z7222, Bv_040161z7245, Bv_040211z7273, Bv_040250_tpfj, Bv_040321z7339, Bv_040371z7364, Bv_040391z7382, Bv_040621z7503, Bv_040621z7505, Bv_040621z7507, Bv_040671z7523,
Bv_040711z7539, Bv_040781z7574, Bv_040781z7581, Bv_040901z7642, Bv_041051z7698, Bv_041281z7852, Bv_041461z7946, Bv_041491z7953, Bv_041851z8205, Bv_041851z8215, Bv_041911z8248, Bv_041971z8286, Bv_042001z8305, Bv_042011z8310, Bv_042121z8437, Bv_042221z8533, Bv_042271z8566, Bv_042311z8600, Bv_042381z8636, Bv_042471z8693, Bv_042511z8741, Bv_042551z8766, Bv_042621z8839, Bv_042691z8894, Bv_042831z9011,
Bv_042881z9050, Bv_042921z9096, Bv_042921z9112, Bv_042961z9154, Bv_042991z9184, Bv_043061z9256
